1,4-dihydroxy-2-naphthoate biosynthesis in Kribbella soli

Class: Quinol/quinone metabolism. Proteins placed by automatic annotation (unreviewed entries).

Sub-pathway: 1,4-dihydroxy-2-naphthoate from chorismate
Step 2 of 7: 2-succinyl-5-enolpyruvyl-6-hydroxy-3-cyclohexene-1-carboxylic-acid synthase (EC 2.2.1.9). Genes: menD (E0H45_06795, A0A4R0HI51)
  isochorismate + 2-oxoglutarate + H(+) = 5-enolpyruvoyl-6-hydroxy-2-succinyl-cyclohex-3-ene-1-carboxylate + CO2 [RHEA:25593]
Step 4 of 7: o-succinylbenzoate synthase (EC 4.2.1.113). Genes: menC (E0H45_06800, A0A4V2M078)
  (1R,6R)-6-hydroxy-2-succinyl-cyclohexa-2,4-diene-1-carboxylate = 2-succinylbenzoate + H2O [RHEA:10196]
Step 6 of 7: 1,4-dihydroxy-2-naphthoyl-CoA synthase (EC 4.1.3.36). Genes: menB (E0H45_13015, A0A4R0HSW5)
  2-succinylbenzoyl-CoA + H(+) = 1,4-dihydroxy-2-naphthoyl-CoA + H2O [RHEA:26562]

Not placed at a step:
Other members. Genes: menC (E0H45_38890, A0A4R0GYE9)
